A KEGG organism pathway
Organism: Beutenbergia cavernae (Prokaryotes > Bacteria > Actinomycetota > Beutenbergia)
The steps and any description are KEGG's general ones. This genome's genes are matched to them by orthology.

Reactions
Succinate semialdehyde => Succinate. Succinate semialdehyde + NAD+ + H2O <=> Succinate + NADH + H+ (R00713, EC 1.2.1.16). Catalysed by succinate-semialdehyde dehydrogenase / glutarate-semialdehyde dehydrogenase: Bcav_0735, Bcav_1896.
Succinate semialdehyde => Succinate. Succinate semialdehyde + NADP+ + H2O <=> Succinate + NADPH + H+ (R00714, EC 1.2.1.16, 1.2.1.79). Catalysed by succinate-semialdehyde dehydrogenase / glutarate-semialdehyde dehydrogenase: Bcav_0735, Bcav_1896.
L-Glutamate <=> Ammonia + 2-Oxoglutarate. L-Glutamate + NAD+ + H2O <=> 2-Oxoglutarate + Ammonia + NADH + H+ (R00243, EC 1.4.1.2). Catalysed by glutamate dehydrogenase: Bcav_1575.
L-Glutamate <=> Ammonia + 2-Oxoglutarate. L-Glutamate + NADP+ + H2O <=> 2-Oxoglutarate + Ammonia + NADPH + H+ (R00248, EC 1.4.1.13, 1.4.1.4). Catalysed by glutamate dehydrogenase (NADP+): Bcav_0346; glutamate synthase (NADPH) large chain: Bcav_2217; glutamate synthase (NADPH) small chain: Bcav_2216.
L-Glutamine + 2-Oxoglutarate => L-Glutamate. 2 L-Glutamate + NADP+ <=> L-Glutamine + 2-Oxoglutarate + NADPH + H+ (R00114, EC 1.4.1.13). Catalysed by glutamate synthase (NADPH) large chain: Bcav_2217; glutamate synthase (NADPH) small chain: Bcav_2216.
L-Glutamate => L-Glutamine. ATP + L-Glutamate + Ammonia <=> ADP + Orthophosphate + L-Glutamine (R00253, EC 6.3.1.2). Catalysed by glutamine synthetase: Bcav_1849, Bcav_1855.
L-Glutamine => Ammonia + L-Glutamate. L-Glutamine + H2O <=> L-Glutamate + Ammonia (R00256, EC 3.5.1.2, 6.3.5.5). Catalysed by carbamoyl-phosphate synthase large subunit: Bcav_2038; carbamoyl-phosphate synthase small subunit: Bcav_2037; phosphoribosylformylglycinamidine synthase subunit PurQ / glutaminase: Bcav_3591.
L-Glutamine => Carbamoyl phosphate. 2 ATP + L-Glutamine + HCO3- + H2O <=> 2 ADP + Orthophosphate + L-Glutamate + Carbamoyl phosphate (R00575, EC 6.3.5.5). Catalysed by carbamoyl-phosphate synthase large subunit: Bcav_2038; carbamoyl-phosphate synthase small subunit: Bcav_2037.
L-Glutamine => D-Glucosamine 6-phosphate. L-Glutamine + D-Fructose 6-phosphate <=> L-Glutamate + D-Glucosamine 6-phosphate (R00768, EC 2.6.1.16). Catalysed by glutamine---fructose-6-phosphate transaminase (isomerizing): Bcav_3096.
L-Glutamine => 5-Phosphoribosylamine. 5-Phosphoribosylamine + Diphosphate + L-Glutamate <=> L-Glutamine + 5-Phospho-alpha-D-ribose 1-diphosphate + H2O (R01072, EC 2.4.2.14). Catalysed by amidophosphoribosyltransferase: Bcav_3516.
(S)-1-Pyrroline-5-carboxylate <=> L-Glutamate. (S)-1-Pyrroline-5-carboxylate + NAD+ + 2 H2O <=> L-Glutamate + NADH + H+ (R00707, EC 1.2.1.88). Catalysed by RHH-type transcriptional regulator, proline utilization regulon repressor / proline dehydrogenase / delta 1-pyrroline-5-carboxylate dehydrogenase: Bcav_2850.
(S)-1-Pyrroline-5-carboxylate <=> L-Glutamate. (S)-1-Pyrroline-5-carboxylate + NADP+ + 2 H2O <=> L-Glutamate + NADPH + H+ (R00708, EC 1.2.1.88). Catalysed by RHH-type transcriptional regulator, proline utilization regulon repressor / proline dehydrogenase / delta 1-pyrroline-5-carboxylate dehydrogenase: Bcav_2850.
L-Aspartate <=> Oxaloacetate. L-Aspartate + 2-Oxoglutarate <=> Oxaloacetate + L-Glutamate (R00355, EC 2.6.1.1). Catalysed by aspartate aminotransferase: Bcav_3164.
L-Aspartate => Oxaloacetate. L-Aspartate + H2O + Oxygen <=> Oxaloacetate + Ammonia + Hydrogen peroxide (R00357, EC 1.4.3.16). Catalysed by L-aspartate oxidase: Bcav_2775.
L-Aspartate => Fumarate. L-Aspartate <=> Fumarate + Ammonia (R00490, EC 4.3.1.1). Catalysed by aspartate ammonia-lyase: Bcav_3530.
L-Aspartate => N6-(1,2-Dicarboxyethyl)-AMP. GTP + IMP + L-Aspartate <=> GDP + Orthophosphate + N6-(1,2-Dicarboxyethyl)-AMP (R01135, EC 6.3.4.4). Catalysed by adenylosuccinate synthase: Bcav_3635.
N6-(1,2-Dicarboxyethyl)-AMP => Fumarate. N6-(1,2-Dicarboxyethyl)-AMP <=> Fumarate + AMP (R01083, EC 4.3.2.2). Catalysed by adenylosuccinate lyase: Bcav_3976.
L-Aspartate => N-Carbamoyl-L-aspartate. Carbamoyl phosphate + L-Aspartate <=> Orthophosphate + N-Carbamoyl-L-aspartate (R01397, EC 2.1.3.2). Catalysed by aspartate carbamoyltransferase catalytic subunit: Bcav_2034.
L-Aspartate => N-(L-Arginino)succinate. ATP + L-Citrulline + L-Aspartate <=> AMP + Diphosphate + N-(L-Arginino)succinate (R01954, EC 6.3.4.5). Catalysed by argininosuccinate synthase: Bcav_2367.
N-(L-Arginino)succinate => Fumarate. N-(L-Arginino)succinate <=> Fumarate + L-Arginine (R01086, EC 4.3.2.1). Catalysed by argininosuccinate lyase: Bcav_2366.

This pathway is Alanine, aspartate and glutamate metabolism - Beutenbergia cavernae.
KEGG pathway bcv00250
Class: Metabolism > Amino acid metabolism
